Thiamine metabolism in Brevinema sp.
Subsystem of Brevinema_sp__NWS_MAG_00002__testmultiplegenomes_RAST_fbamodel_SEED_model (TheMEMOLab/SalmonMicrobialGenomeAtlas_SMGA), a genome-scale metabolic model of Brevinema sp.. It holds 6 reactions and 4 genes.
The model file names no subsystems; reactions are grouped by the subsystem or pathway that their identifiers have in BiGG, VMH, KEGG or MetaCyc, so a group may be only a fragment of its pathway.

1. ATP:4-amino-5-hydroxymethyl-2-methylpyrimidine 5-phosphotransferase, EC 2.7.1.49
   ATP + Toxopyrimidine -> ADP + H+ + 4-Amino-5-phosphomethyl-2-methylpyrimidine  (cytosol_0)
   Genes: Brevinema_sp._NWS_MAG_00002__testmultiplegenomes.RAST.CDS.768

2. ATP:4-amino-2-methyl-5-phosphomethylpyrimidine phosphotransferase, EC 2.7.4.7
   ATP + H+ + 4-Amino-5-phosphomethyl-2-methylpyrimidine -> ADP + 4-Amino-2-methyl-5-diphosphomethylpyrimidine  (cytosol_0)
   Genes: Brevinema_sp._NWS_MAG_00002__testmultiplegenomes.RAST.CDS.768

3. 1-Deoxy-D-xylulose-5-phosphate pyruvate-lyase (carboxylating), EC 2.2.1.7
   Pyruvate + H+ + Glyceraldehyde3-phosphate -> CO2 + 1-deoxy-D-xylulose5-phosphate  (cytosol_0)
   Genes: Brevinema_sp._NWS_MAG_00002__testmultiplegenomes.RAST.CDS.239

4. ATP:4-methyl-5-(2-hydroxyethyl)-thiazole 2-phosphotransferase, EC 2.7.1.50
   ATP + 4-Methyl-5--2-hydroxyethyl-thiazole -> ADP + H+ + 4-Methyl-5--2-phosphoethyl-thiazole  (cytosol_0)
   Genes: Brevinema_sp._NWS_MAG_00002__testmultiplegenomes.RAST.CDS.769

5. ATP:thiamine phosphotransferase, EC 2.7.1.89
   ATP + Thiamin -> Thiamine phosphate + ADP + H+  (cytosol_0)
   Genes: unknown gene

6. ATP:thiamin-phosphate phosphotransferase, EC 2.7.4.16
   ATP + H+ + Thiamine phosphate -> ADP + TPP  (cytosol_0)
   Genes: Brevinema_sp._NWS_MAG_00002__testmultiplegenomes.RAST.CDS.653